One subsystem of AGORA2 Rhodococcus equi 103S, a genome-scale metabolic model of Rhodococcus equi 103S, version 2.01: 135 reactions and 118 genes.

1. 1,2 diacylglycerol transport (extracellular to cytoplasm, n-C18:0)
   1,2-Diacyl-sn-glycerol (dioctadecanoyl, n-C18:0) [extracellular space] → 1,2-Diacyl-sn-glycerol (dioctadecanoyl, n-C18:0) [cytosol]

2. 2-Hydroxyphenylacetate transport in via proton symport reversible
   2-Hydroxyphenylacetate [extracellular space] + H+ [extracellular space] ⇌ 2-Hydroxyphenylacetate [cytosol] + H+ [cytosol]

3. (4-hydroxyphenyl)acetaldehyde transport in via proton symport reversible
   (4-hydroxyphenyl)acetaldehyde [extracellular space] + H+ [extracellular space] ⇌ (4-hydroxyphenyl)acetaldehyde [cytosol] + H+ [cytosol]

4. Acetaldehyde Reversible Transport
   Acetaldehyde [extracellular space] ⇌ Acetaldehyde [cytosol]

5. acetate transporter
   Acetate [extracellular space] ⇌ Acetate [cytosol]

6. 2-oxoglutarate reversible transport via symport
   2-Oxoglutarate [extracellular space] + H+ [extracellular space] ⇌ 2-Oxoglutarate [cytosol] + H+ [cytosol]

7. L-alanyl-L-aspartate transport via ABC system
   L-alanyl-L-aspartate [extracellular space] + ATP [cytosol] + H2O [cytosol] → ADP [cytosol] + L-alanyl-L-aspartate [cytosol] + H+ [cytosol] + phosphate [cytosol]
   Genes: (REQ_RS20955 or REQ_RS21075) or (REQ_RS22225 or REQ_RS20960 or REQ_RS21080) or (REQ_RS20480 or REQ_RS01900 or REQ_RS02575 or REQ_RS20975 or REQ_RS04470 or REQ_RS01140 or REQ_RS20990 or REQ_RS05910 or REQ_RS07560) or (REQ_RS10505 or REQ_RS10255)

8. L-alanyl-L-glutamine transport via ABC system
   L-alanyl-L-glutamine [extracellular space] + ATP [cytosol] + H2O [cytosol] → ADP [cytosol] + L-alanyl-L-glutamine [cytosol] + H+ [cytosol] + phosphate [cytosol]
   Genes: (REQ_RS20955 or REQ_RS21075) or (REQ_RS22225 or REQ_RS21080 or REQ_RS20960) or (REQ_RS02575 or REQ_RS01900 or REQ_RS20975 or REQ_RS04470 or REQ_RS20480 or REQ_RS05910 or REQ_RS07560 or REQ_RS20990 or REQ_RS01140) or (REQ_RS10505 or REQ_RS10255)

9. L-alanyl-L-glutamate transport via ABC system
   L-alanyl-L-glutamate [extracellular space] + ATP [cytosol] + H2O [cytosol] → ADP [cytosol] + L-alanyl-L-glutamate [cytosol] + H+ [cytosol] + phosphate [cytosol]
   Genes: (REQ_RS20955 or REQ_RS21075) or (REQ_RS22225 or REQ_RS20960 or REQ_RS21080) or (REQ_RS20480 or REQ_RS04470 or REQ_RS20975 or REQ_RS01900 or REQ_RS02575 or REQ_RS20990 or REQ_RS01140 or REQ_RS07560 or REQ_RS05910) or (REQ_RS10505 or REQ_RS10255)

10. L-alanylglycine transport via ABC system
   L-alanylglycine [extracellular space] + ATP [cytosol] + H2O [cytosol] → ADP [cytosol] + L-alanylglycine [cytosol] + H+ [cytosol] + phosphate [cytosol]
   Genes: (REQ_RS21075 or REQ_RS20955) or (REQ_RS22225 or REQ_RS21080 or REQ_RS20960) or (REQ_RS01900 or REQ_RS02575 or REQ_RS20975 or REQ_RS04470 or REQ_RS20480 or REQ_RS05910 or REQ_RS07560 or REQ_RS01140 or REQ_RS20990) or (REQ_RS10505 or REQ_RS10255)

11. L-alanyl-L-histidine transport via ABC system
   L-alanyl-L-histidine [extracellular space] + ATP [cytosol] + H2O [cytosol] → ADP [cytosol] + L-alanyl-L-histidine [cytosol] + H+ [cytosol] + phosphate [cytosol]
   Genes: (REQ_RS21075 or REQ_RS20955) or (REQ_RS22225 or REQ_RS21080 or REQ_RS20960) or (REQ_RS01140 or REQ_RS20990 or REQ_RS07560 or REQ_RS05910 or REQ_RS20480 or REQ_RS04470 or REQ_RS20975 or REQ_RS01900 or REQ_RS02575) or (REQ_RS10255 or REQ_RS10505)

12. L-alanyl-L-leucine transport via ABC system
   L-alanyl-L-leucine [extracellular space] + ATP [cytosol] + H2O [cytosol] → ADP [cytosol] + L-alanyl-L-leucine [cytosol] + H+ [cytosol] + phosphate [cytosol]
   Genes: (REQ_RS21075 or REQ_RS20955) or (REQ_RS22225 or REQ_RS21080 or REQ_RS20960) or (REQ_RS20480 or REQ_RS02575 or REQ_RS01900 or REQ_RS20975 or REQ_RS04470 or REQ_RS20990 or REQ_RS01140 or REQ_RS05910 or REQ_RS07560) or (REQ_RS10255 or REQ_RS10505)

13. Transport of Alanine via Pat4
   L-alanine [extracellular space] ⇌ L-alanine [cytosol]
   Genes: 685727.3.2968.peg

14. L-alanyl-L-threonine transport via ABC system
   L-alanyl-L-threonine [extracellular space] + ATP [cytosol] + H2O [cytosol] → ADP [cytosol] + L-alanyl-L-threonine [cytosol] + H+ [cytosol] + phosphate [cytosol]
   Genes: (REQ_RS21075 or REQ_RS20955) or (REQ_RS20960 or REQ_RS21080 or REQ_RS22225) or (REQ_RS01900 or REQ_RS02575 or REQ_RS20975 or REQ_RS04470 or REQ_RS20480 or REQ_RS05910 or REQ_RS07560 or REQ_RS20990 or REQ_RS01140) or (REQ_RS10255 or REQ_RS10505)

15. Allatoin transport in via proton symport
   Allantoin [extracellular space] + H+ [extracellular space] ⇌ Allantoin [cytosol] + H+ [cytosol]
   Genes: REQ_RS20550

16. arsenite transport via diffusion
   arsenite [extracellular space] ⇌ arsenite [cytosol]
   Genes: REQ_RS14065

17. Arsenate transport via permease
   arsenate [extracellular space] ⇌ arsenate [cytosol]
   Genes: REQ_RS14065

18. Butanol transport via proton symport, reversible
   butanol [extracellular space] + H+ [extracellular space] ⇌ butanol [cytosol] + H+ [cytosol]

19. butanesulfonate transport via ABC system
   ATP [cytosol] + butanesulfonate [extracellular space] + H2O [cytosol] → ADP [cytosol] + butanesulfonate [cytosol] + H+ [cytosol] + phosphate [cytosol]
   Genes: (REQ_RS07855 or REQ_RS07820 or REQ_RS06535) and (REQ_RS07825 or REQ_RS06540 or REQ_RS07680) and (REQ_RS06545 or REQ_RS07830)

20. Butyrate Transport via Proton Symport, Reversible
   Butyrate [extracellular space] + H+ [extracellular space] ⇌ Butyrate [cytosol] + H+ [cytosol]

21. Benzamide transport via proton symport
   Benzamide [extracellular space] + H+ [extracellular space] ⇌ Benzamide [cytosol] + H+ [cytosol]

22. beta-glucuronidase reaction product export Benzoate
   benzoate [cytosol] → benzoate [extracellular space]

23. Calcium transport via proton antiport, irreversible
   calcium(2+) [extracellular space] + H+ [cytosol] → calcium(2+) [cytosol] + H+ [extracellular space]

24. Cob(1)alamin transport via ABC system, EC 3.6.3.33
   ATP [cytosol] + Cob(I)alamin [extracellular space] + H2O [cytosol] → ADP [cytosol] + Cob(I)alamin [cytosol] + H+ [cytosol] + phosphate [cytosol]
   Genes: (REQ_RS05650 or REQ_RS13995) and unknown genes

25. Cob(II)alamin transport via ABC system
   ATP [cytosol] + Cob(II)alamin [extracellular space] + H2O [cytosol] → ADP [cytosol] + Cob(II)alamin [cytosol] + H+ [cytosol] + phosphate [cytosol]
   Genes: unknown gene and (REQ_RS13995 or REQ_RS05650) and unknown gene

26. cadmium transport out via ABC system, EC 3.6.3.3, 3.6.3.46
   ATP [cytosol] + Cadmium [cytosol] + H2O [cytosol] → ADP [cytosol] + Cadmium [extracellular space] + H+ [cytosol] + phosphate [cytosol]
   Genes: REQ_RS05915 or REQ_RS18430

27. cadmium transport out via antiport, reversible
   Cadmium [cytosol] + H+ [extracellular space] + potassium [extracellular space] ⇌ Cadmium [extracellular space] + H+ [cytosol] + potassium [cytosol]
   Genes: REQ_RS19480

28. potassium transport via uniport reversible (facilitated diffusion)
   potassium [extracellular space] ⇌ potassium [cytosol]

29. potassium proton antiporter irreversible
   H+ [extracellular space] + potassium [cytosol] → H+ [cytosol] + potassium [extracellular space]
   Genes: REQ_RS09955 or REQ_RS09960

30. H+/K+ Gastric/Non-Gastric P-ATPase And ABC ATPase, EC 3.6.3.10, 3.6.3.12
   ATP [cytosol] + H2O [cytosol] + potassium [extracellular space] → ADP [cytosol] + H+ [extracellular space] + potassium [cytosol] + phosphate [cytosol]
   Genes: REQ_RS15225 or REQ_RS15230 or REQ_RS15220

31. Zinc transport out via antiport
   H+ [extracellular space] + potassium [extracellular space] + Zinc [cytosol] ⇌ H+ [cytosol] + potassium [cytosol] + Zinc [extracellular space]
   Genes: REQ_RS19480

32. zinc transport via ABC system, EC 3.6.3.5
   ATP [cytosol] + H2O [cytosol] + Zinc [extracellular space] → ADP [cytosol] + H+ [cytosol] + phosphate [cytosol] + Zinc [cytosol]
   Genes: REQ_RS03155 and (REQ_RS03145 or REQ_RS11705) and REQ_RS03150

33. L-cysteinylglycine transport via ABC system
   ATP [cytosol] + L-cysteinylglycine [extracellular space] + H2O [cytosol] → ADP [cytosol] + L-cysteinylglycine [cytosol] + H+ [cytosol] + phosphate [cytosol]
   Genes: (REQ_RS20955 or REQ_RS21075) or (REQ_RS20960 or REQ_RS21080 or REQ_RS22225) or (REQ_RS20480 or REQ_RS02575 or REQ_RS01900 or REQ_RS20975 or REQ_RS04470 or REQ_RS01140 or REQ_RS20990 or REQ_RS05910 or REQ_RS07560) or (REQ_RS10505 or REQ_RS10255)

34. choline transport via proton symport, reversible
   Choline [extracellular space] + H+ [extracellular space] ⇌ Choline [cytosol] + H+ [cytosol]
   Genes: REQ_RS02165 or REQ_RS05835

35. CO2 Transporter via Diffusion
   CO2 [extracellular space] ⇌ CO2 [cytosol]

36. cobalt transport in/out via permease (no H+)
   Co2+ [cytosol] ⇌ Co2+ [extracellular space]
   Genes: REQ_RS20810 or REQ_RS04305 or REQ_RS10665

37. cytosine transport inout via proton symporter
   cytosine [extracellular space] + H+ [extracellular space] ⇌ cytosine [cytosol] + H+ [cytosol]
   Genes: REQ_RS20550

38. D-Alanine Transport via Proton Symport
   D-alanine [extracellular space] + H+ [extracellular space] ⇌ D-alanine [cytosol] + H+ [cytosol]
   Genes: REQ_RS14565 or (REQ_RS14565 and unknown gene)

39. 2,3-dihydroxicinnamic acid transport in via proton symport reversible
   2,3-dihydroxicinnamic acid [extracellular space] + H+ [extracellular space] ⇌ 2,3-dihydroxicinnamic acid [cytosol] + H+ [cytosol]

40. 3-(2,3-Dihydroxyphenyl)propanoate transport in via proton symport reversible
   3-(2,3-Dihydroxyphenyl)propanoate [extracellular space] + H+ [extracellular space] ⇌ 3-(2,3-Dihydroxyphenyl)propanoate [cytosol] + H+ [cytosol]

41. Deoxyribose transport via ABC system
   ATP [cytosol] + 2-deoxy-D-ribose [extracellular space] + H2O [cytosol] → ADP [cytosol] + 2-deoxy-D-ribose [cytosol] + H+ [cytosol] + phosphate [cytosol]
   Genes: REQ_RS09750 and (REQ_RS00890 or REQ_RS09755 or REQ_RS00900) and REQ_RS09755 and unknown gene

42. d_Serine transport via proton symport
   H+ [extracellular space] + D-serine [extracellular space] ⇌ H+ [cytosol] + D-serine [cytosol]
   Genes: REQ_RS14565

43. ethanesulfonate transport via ABC system
   ATP [cytosol] + ethanesulfonate [extracellular space] + H2O [cytosol] → ADP [cytosol] + ethanesulfonate [cytosol] + H+ [cytosol] + phosphate [cytosol]
   Genes: (REQ_RS07830 or REQ_RS06545) and (REQ_RS07825 or REQ_RS06540 or REQ_RS07680) and (REQ_RS07855 or REQ_RS06535 or REQ_RS07820)

44. ethanol reversible transport via proton symport
   Ethanol [extracellular space] + H+ [extracellular space] ⇌ Ethanol [cytosol] + H+ [cytosol]

45. iron (III) transport via ABC system, EC 3.6.3.30
   ATP [cytosol] + Fe3+ [extracellular space] + H2O [cytosol] → ADP [cytosol] + Fe3+ [cytosol] + H+ [cytosol] + phosphate [cytosol]

46. iron III transport
   Fe3+ [extracellular space] → Fe3+ [cytosol]
   Genes: REQ_RS06175 and REQ_RS06170

47. iron (III) dicitrate transport via ABC system
   ATP [cytosol] + 2 Citrate [extracellular space] + Fe3+ [extracellular space] + H2O [cytosol] → ADP [cytosol] + 2 Citrate [cytosol] + Fe3+ [cytosol] + H+ [cytosol] + phosphate [cytosol]
   Genes: REQ_RS15640 or REQ_RS02370

48. fumarate reversible transport via symport
   Fumarate [extracellular space] + H+ [extracellular space] ⇌ Fumarate [cytosol] + H+ [cytosol]

49. Glycoaldehydye reversible transport
   glycolaldehyde [extracellular space] ⇌ glycolaldehyde [cytosol]

50. D-glucose transport in via proton symport
   D-glucose [extracellular space] + H+ [extracellular space] → D-glucose [cytosol] + H+ [cytosol]
   Genes: REQ_RS10015

51. L-glutamine transport via ABC system, EC 3.6.3.21
   ATP [cytosol] + L-glutamine [extracellular space] + H2O [cytosol] → ADP [cytosol] + L-glutamine [cytosol] + H+ [cytosol] + phosphate [cytosol]
   Genes: 685727.3.3922_26.peg

52. L-glutamate transport via proton symport, reversible
   L-glutamate [extracellular space] + H+ [extracellular space] ⇌ L-glutamate [cytosol] + H+ [cytosol]
   Genes: REQ_RS14070

53. Glycyl-L-asparagine transport via ABC system
   ATP [cytosol] + Glycyl-L-asparagine [extracellular space] + H2O [cytosol] → ADP [cytosol] + Glycyl-L-asparagine [cytosol] + H+ [cytosol] + phosphate [cytosol]
   Genes: (REQ_RS20955 or REQ_RS21075) or (REQ_RS20960 or REQ_RS21080 or REQ_RS22225) or (REQ_RS20990 or REQ_RS01140 or REQ_RS07560 or REQ_RS05910 or REQ_RS20480 or REQ_RS20975 or REQ_RS04470 or REQ_RS02575 or REQ_RS01900) or (REQ_RS10505 or REQ_RS10255)

54. Glycyl-L-aspartate transport via ABC system
   ATP [cytosol] + Glycyl-L-aspartate [extracellular space] + H2O [cytosol] → ADP [cytosol] + Glycyl-L-aspartate [cytosol] + H+ [cytosol] + phosphate [cytosol]
   Genes: (REQ_RS20955 or REQ_RS21075) or (REQ_RS20960 or REQ_RS21080 or REQ_RS22225) or (REQ_RS01900 or REQ_RS02575 or REQ_RS04470 or REQ_RS20975 or REQ_RS20480 or REQ_RS05910 or REQ_RS07560 or REQ_RS20990 or REQ_RS01140) or (REQ_RS10505 or REQ_RS10255)

55. Glycine betaine transport via ABC system
   ATP [cytosol] + glycine betaine [extracellular space] + H2O [cytosol] → ADP [cytosol] + glycine betaine [cytosol] + H+ [cytosol] + phosphate [cytosol]
   Genes: (REQ_RS22040 or REQ_RS07135) or (REQ_RS07140 or REQ_RS22030) or REQ_RS07125

56. sn-Glycerol 3-phosphate transport via ABC system, EC 3.6.3.20
   ATP [cytosol] + Glycerol 3-phosphate [extracellular space] + H2O [cytosol] → ADP [cytosol] + Glycerol 3-phosphate [cytosol] + H+ [cytosol] + phosphate [cytosol]
   Genes: REQ_RS22810

57. Gly-Cys ABC transporter
   ATP [cytosol] + Gly-Cys [extracellular space] + H2O [cytosol] → ADP [cytosol] + Gly-Cys [cytosol] + H+ [cytosol] + phosphate [cytosol]
   Genes: (REQ_RS20955 or REQ_RS21075) or (REQ_RS22225 or REQ_RS21080 or REQ_RS20960) or (REQ_RS20480 or REQ_RS02575 or REQ_RS01900 or REQ_RS20975 or REQ_RS04470 or REQ_RS01140 or REQ_RS20990 or REQ_RS05910 or REQ_RS07560) or (REQ_RS10255 or REQ_RS10505)

58. Glycerol Transport via Channel
   Glycerol [cytosol] ⇌ Glycerol [extracellular space]

59. Glycyl-L-glutamine transport via ABC system
   ATP [cytosol] + Glycyl-L-glutamine [extracellular space] + H2O [cytosol] → ADP [cytosol] + Glycyl-L-glutamine [cytosol] + H+ [cytosol] + phosphate [cytosol]
   Genes: (REQ_RS21075 or REQ_RS20955) or (REQ_RS22225 or REQ_RS20960 or REQ_RS21080) or (REQ_RS20480 or REQ_RS20975 or REQ_RS04470 or REQ_RS01900 or REQ_RS02575 or REQ_RS01140 or REQ_RS20990 or REQ_RS07560 or REQ_RS05910) or (REQ_RS10255 or REQ_RS10505)

60. Glycyl-L-glutamate transport via ABC system
   ATP [cytosol] + Glycyl-L-glutamate [extracellular space] + H2O [cytosol] → ADP [cytosol] + Glycyl-L-glutamate [cytosol] + H+ [cytosol] + phosphate [cytosol]
   Genes: (REQ_RS20955 or REQ_RS21075) or (REQ_RS21080 or REQ_RS20960 or REQ_RS22225) or (REQ_RS07560 or REQ_RS05910 or REQ_RS20990 or REQ_RS01140 or REQ_RS20975 or REQ_RS04470 or REQ_RS02575 or REQ_RS01900 or REQ_RS20480) or (REQ_RS10505 or REQ_RS10255)

61. Transport of Glycylleucine by the Apical Pept1 Amino Acid Transporters
   Glycylleucine [extracellular space] + H+ [extracellular space] → Glycylleucine [cytosol] + H+ [cytosol]
   Genes: (REQ_RS20955 or REQ_RS21075) or (REQ_RS22225 or REQ_RS21080 or REQ_RS20960) or (REQ_RS20990 or REQ_RS01140 or REQ_RS05910 or REQ_RS07560 or REQ_RS20480 or REQ_RS01900 or REQ_RS02575 or REQ_RS20975 or REQ_RS04470) or (REQ_RS10505 or REQ_RS10255)

62. Glycyl-L-methionine transport via ABC system
   ATP [cytosol] + Glycyl-L-methionine [extracellular space] + H2O [cytosol] → ADP [cytosol] + Glycyl-L-methionine [cytosol] + H+ [cytosol] + phosphate [cytosol]
   Genes: (REQ_RS20955 or REQ_RS21075) or (REQ_RS20960 or REQ_RS21080 or REQ_RS22225) or (REQ_RS01140 or REQ_RS20990 or REQ_RS07560 or REQ_RS05910 or REQ_RS20480 or REQ_RS04470 or REQ_RS20975 or REQ_RS02575 or REQ_RS01900) or (REQ_RS10505 or REQ_RS10255)

63. Glycyl-L-phenylalanine transport via ABC system
   ATP [cytosol] + Glycylphenylalanine [extracellular space] + H2O [cytosol] → ADP [cytosol] + Glycylphenylalanine [cytosol] + H+ [cytosol] + phosphate [cytosol]
   Genes: (REQ_RS20955 or REQ_RS21075) or (REQ_RS22225 or REQ_RS20960 or REQ_RS21080) or (REQ_RS04470 or REQ_RS20975 or REQ_RS02575 or REQ_RS01900 or REQ_RS20480 or REQ_RS07560 or REQ_RS05910 or REQ_RS20990 or REQ_RS01140) or (REQ_RS10505 or REQ_RS10255)

64. Glycyl-L-proline transport via ABC system
   ATP [cytosol] + Glycylproline [extracellular space] + H2O [cytosol] → ADP [cytosol] + Glycylproline [cytosol] + H+ [cytosol] + phosphate [cytosol]
   Genes: (REQ_RS20955 or REQ_RS21075) or (REQ_RS22225 or REQ_RS21080 or REQ_RS20960) or (REQ_RS01140 or REQ_RS20990 or REQ_RS05910 or REQ_RS07560 or REQ_RS20480 or REQ_RS01900 or REQ_RS02575 or REQ_RS04470 or REQ_RS20975) or (REQ_RS10255 or REQ_RS10505)

65. Glycyl-L-tyrosine transport via ABC system
   ATP [cytosol] + Glycyl-L-tyrosine [extracellular space] + H2O [cytosol] → ADP [cytosol] + Glycyl-L-tyrosine [cytosol] + H+ [cytosol] + phosphate [cytosol]
   Genes: (REQ_RS21075 or REQ_RS20955) or (REQ_RS22225 or REQ_RS20960 or REQ_RS21080) or (REQ_RS20990 or REQ_RS01140 or REQ_RS07560 or REQ_RS05910 or REQ_RS20480 or REQ_RS20975 or REQ_RS04470 or REQ_RS01900 or REQ_RS02575) or (REQ_RS10255 or REQ_RS10505)

66. Glycine Reversible Transport via Proton Symport
   Glycine [extracellular space] + H+ [extracellular space] ⇌ Glycine [cytosol] + H+ [cytosol]
   Genes: 685727.3.2968_7.peg

67. H2O Transport via Diffusion
   H2O [extracellular space] ⇌ H2O [cytosol]

68. Heme transport via ABC system, EC 3.6.3.41
   ATP [cytosol] + H2O [cytosol] + Protoheme [extracellular space] → ADP [cytosol] + H+ [cytosol] + Protoheme [cytosol] + phosphate [cytosol]

69. hexanesulfonate transport via ABC system
   ATP [cytosol] + H2O [cytosol] + hexanesulfonate [extracellular space] → ADP [cytosol] + H+ [cytosol] + hexanesulfonate [cytosol] + phosphate [cytosol]
   Genes: (REQ_RS07820 or REQ_RS07855 or REQ_RS06535) and (REQ_RS06540 or REQ_RS07680 or REQ_RS07825) and (REQ_RS06545 or REQ_RS07830)

70. Mercury (Hg+2) ABC transporter
   ATP [cytosol] + H2O [cytosol] + Hg2+ [cytosol] → ADP [cytosol] + H+ [cytosol] + Hg2+ [extracellular space] + phosphate [cytosol]
   Genes: REQ_RS05915 or REQ_RS18430

71. Hypoxanthine Transport
   Hypoxanthine [extracellular space] ⇌ Hypoxanthine [cytosol]
   Genes: REQ_RS04780

72. L-isoleucine transport via ABC system
   ATP [cytosol] + H2O [cytosol] + L-isoleucine [extracellular space] → ADP [cytosol] + H+ [cytosol] + L-isoleucine [cytosol] + phosphate [cytosol]
   Genes: 685727.3.3715_24.peg or 685727.3.3716_25.peg or 685727.3.3717_23_26.peg or 685727.3.3717_23_26.peg or 685727.3.3846_24.peg or 685727.3.3847_25.peg or 685727.3.3848_26.peg or 685727.3.3849_23.peg or 685727.3.3850_22.peg

73. isethionate transport via ABC system
   ATP [cytosol] + H2O [cytosol] + Isethionic acid [extracellular space] → ADP [cytosol] + H+ [cytosol] + Isethionic acid [cytosol] + phosphate [cytosol]
   Genes: (REQ_RS07820 or REQ_RS07855 or REQ_RS06535) and (REQ_RS06545 or REQ_RS07830) and (REQ_RS07825 or REQ_RS06540 or REQ_RS07680)

74. L-cysteate transport via ABC system
   L-cysteate(1-) [extracellular space] + ATP [cytosol] + H2O [cytosol] → L-cysteate(1-) [cytosol] + ADP [cytosol] + H+ [cytosol] + phosphate [cytosol]
   Genes: (REQ_RS07855 or REQ_RS06535 or REQ_RS07820) and (REQ_RS06540 or REQ_RS07680 or REQ_RS07825) and (REQ_RS07830 or REQ_RS06545)

75. L-leucine transport via ABC system
   ATP [cytosol] + H2O [cytosol] + L-leucine [extracellular space] → ADP [cytosol] + H+ [cytosol] + L-leucine [cytosol] + phosphate [cytosol]
   Genes: 685727.3.3715_24.peg or 685727.3.3716_25.peg or 685727.3.3717_23_26.peg or 685727.3.3717_23_26.peg or 685727.3.3846_24.peg or 685727.3.3847_25.peg or 685727.3.3848_26.peg or 685727.3.3849_23.peg or 685727.3.3850_22.peg

76. L-Lactate Reversible Transport via Proton Symport
   H+ [extracellular space] + L-lactate [extracellular space] ⇌ H+ [cytosol] + L-lactate [cytosol]
   Genes: REQ_RS07955

77. maltohexaose transport via ABC system
   ATP [cytosol] + H2O [cytosol] + Maltohexaose [extracellular space] → ADP [cytosol] + H+ [cytosol] + Maltohexaose [cytosol] + phosphate [cytosol]
   Genes: REQ_RS22800 or REQ_RS22795 or REQ_RS22805

78. Maltotriose transport via ABC system, EC 3.6.3
   ATP [cytosol] + H2O [cytosol] + maltotriose [extracellular space] → ADP [cytosol] + H+ [cytosol] + maltotriose [cytosol] + phosphate [cytosol]
   Genes: unknown gene and REQ_RS22805 and REQ_RS22795 and REQ_RS22800

79. maltose transport via ABC system, EC 3.6.3.19
   ATP [cytosol] + H2O [cytosol] + Maltose [extracellular space] → ADP [cytosol] + H+ [cytosol] + Maltose [cytosol] + phosphate [cytosol]
   Genes: REQ_RS22795 and REQ_RS22800 and REQ_RS22805

80. L-methionyl-L-alanine transport via ABC system
   ATP [cytosol] + H2O [cytosol] + L-methionyl-L-alanine [extracellular space] → ADP [cytosol] + H+ [cytosol] + L-methionyl-L-alanine [cytosol] + phosphate [cytosol]
   Genes: (REQ_RS20955 or REQ_RS21075) or (REQ_RS20960 or REQ_RS21080 or REQ_RS22225) or (REQ_RS01900 or REQ_RS02575 or REQ_RS20975 or REQ_RS04470 or REQ_RS20480 or REQ_RS05910 or REQ_RS07560 or REQ_RS01140 or REQ_RS20990) or (REQ_RS10505 or REQ_RS10255)

81. D-methionine transport via ABC system
   ATP [cytosol] + H2O [cytosol] + D-Methionine [extracellular space] → ADP [cytosol] + H+ [cytosol] + D-Methionine [cytosol] + phosphate [cytosol]
   Genes: REQ_RS09125 and REQ_RS09135 and unknown gene

82. L-methionine S-oxide transport via ABC system
   ATP [cytosol] + H2O [cytosol] + L-Methionine Sulfoxide [extracellular space] → ADP [cytosol] + H+ [cytosol] + L-Methionine Sulfoxide [cytosol] + phosphate [cytosol]
   Genes: REQ_RS09125 and REQ_RS09135 and unknown gene

83. L-methionine R-oxide transport via ABC system
   ATP [cytosol] + H2O [cytosol] + L-methionine-R-sulfoxide [extracellular space] → ADP [cytosol] + H+ [cytosol] + L-methionine-R-sulfoxide [cytosol] + phosphate [cytosol]
   Genes: REQ_RS09135 and unknown gene and REQ_RS09125

84. Menaquinone Secretion/ Uptake (Menaquinone 8)
   Menaquinone 8 [cytosol] ⇌ Menaquinone 8 [extracellular space]

85. manganese transport in via proton symport
   H+ [extracellular space] + Mn2+ [extracellular space] → H+ [cytosol] + Mn2+ [cytosol]
   Genes: REQ_RS11280 or REQ_RS12585

86. MOPS transport via ABC system
   ATP [cytosol] + H2O [cytosol] + 3-(n-Morpholino)Propanesulfonic Acid [extracellular space] → ADP [cytosol] + H+ [cytosol] + 3-(n-Morpholino)Propanesulfonic Acid [cytosol] + phosphate [cytosol]
   Genes: (REQ_RS07825 or REQ_RS07680 or REQ_RS06540) and (REQ_RS06545 or REQ_RS07830) and (REQ_RS07855 or REQ_RS07820 or REQ_RS06535)

87. methanesulfonate transport via ABC system (periplasm)
   ATP [cytosol] + H2O [cytosol] + methanesulfonate [extracellular space] → ADP [cytosol] + H+ [cytosol] + methanesulfonate [cytosol] + phosphate [cytosol]
   Genes: (REQ_RS06545 or REQ_RS07830) and (REQ_RS07825 or REQ_RS07680 or REQ_RS06540) and (REQ_RS07855 or REQ_RS07820 or REQ_RS06535)

88. Sodium Proton Antiporter (H:Na Is 1:1)
   H+ [extracellular space] + Sodium [cytosol] ⇌ H+ [cytosol] + Sodium [extracellular space]
   Genes: REQ_RS02545 or (WP_013415102.1 or REQ_RS15455 or REQ_RS22545 or WP_005516777.1 or REQ_RS05135) or (unknown gene and (REQ_RS15455 or WP_013415102.1 or REQ_RS05135 or WP_005516777.1 or REQ_RS22545))

89. Transport of Ammonium ion, EC 3.2.1.18
   Ammonium [extracellular space] ⇌ Ammonium [cytosol]

90. NMN permease
   NMN [extracellular space] → NMN [cytosol]
   Genes: 685727.3.1670_8.peg

91. nitrate transport in via proton symport
   H+ [extracellular space] + Nitrate [extracellular space] → H+ [cytosol] + Nitrate [cytosol]
   Genes: REQ_RS16150

92. O2 transport in via diffusion
   O2 [extracellular space] → O2 [cytosol]

93. phenylacetate transport in via proton symporter
   H+ [extracellular space] + phenylacetate [extracellular space] ⇌ H+ [cytosol] + phenylacetate [cytosol]

94. Lead (Pb+2) ABC transporter
   ATP [cytosol] + H2O [cytosol] + Lead [cytosol] → ADP [cytosol] + H+ [cytosol] + Lead [extracellular space] + phosphate [cytosol]
   Genes: REQ_RS18430 or REQ_RS05915

95. L-phenylalanine reversible transport via proton symport
   H+ [extracellular space] + L-phenylalanine [extracellular space] ⇌ H+ [cytosol] + L-phenylalanine [cytosol]
   Genes: 685727.3.1431_17.peg

96. pimelate transport via diffusion, reversible
   Pimelate [extracellular space] ⇌ Pimelate [cytosol]

97. phosphate transport via ABC system, EC 3.6.3.27
   ATP [cytosol] + H2O [cytosol] + phosphate [extracellular space] → ADP [cytosol] + H+ [cytosol] + 2 phosphate [cytosol]
   Genes: REQ_RS04225 and REQ_RS04230 and REQ_RS04220 and REQ_RS04235

98. Transport of Orthophosphate, EC 3.2.1.18
   H+ [extracellular space] + phosphate [extracellular space] ⇌ H+ [cytosol] + phosphate [cytosol]
   Genes: REQ_RS18245

99. Diphosphate export via proton symport
   H+ [cytosol] + Diphosphate [cytosol] → H+ [extracellular space] + Diphosphate [extracellular space]
   Genes: REQ_RS18245

100. Transport of Proline via Pat4
   L-proline [extracellular space] ⇌ L-proline [cytosol]
   Genes: REQ_RS21685 or REQ_RS01190 or REQ_RS21040 or REQ_RS20725

101. L-proline transport via ABC system
   ATP [cytosol] + H2O [cytosol] + L-proline [extracellular space] → ADP [cytosol] + H+ [cytosol] + phosphate [cytosol] + L-proline [cytosol]
   Genes: (REQ_RS07135 or REQ_RS22040) or (REQ_RS22030 or REQ_RS07140)

102. L proline transport in via proton symport
   H+ [extracellular space] + L-proline [extracellular space] → H+ [cytosol] + L-proline [cytosol]
   Genes: REQ_RS21685 or REQ_RS01190 or REQ_RS21040 or REQ_RS20725

103. Transport of Pyruvate Reversible via Proton Symport
   H+ [extracellular space] + Pyruvate [extracellular space] ⇌ H+ [cytosol] + Pyruvate [cytosol]

104. L-serine reversible transport via proton symport
   H+ [extracellular space] + L-serine [extracellular space] ⇌ H+ [cytosol] + L-serine [cytosol]
   Genes: REQ_RS14565

105. sulfate transport in via proton symport
   H+ [extracellular space] + sulfate [extracellular space] ⇌ H+ [cytosol] + sulfate [cytosol]
   Genes: REQ_RS02135 or REQ_RS09115 or REQ_RS09080

106. spermidine transport via ABC system, EC 3.6.3.31
   ATP [cytosol] + H2O [cytosol] + Spermidine [extracellular space] → ADP [cytosol] + H+ [cytosol] + phosphate [cytosol] + Spermidine [cytosol]

107. succinate transport via proton symport
   H+ [extracellular space] + Succinate [extracellular space] ⇌ H+ [cytosol] + Succinate [cytosol]

108. sulfoacetate transport via ABC system
   ATP [cytosol] + H2O [cytosol] + sulfoacetate [extracellular space] → ADP [cytosol] + H+ [cytosol] + phosphate [cytosol] + sulfoacetate [cytosol]
   Genes: (REQ_RS07825 or REQ_RS06540 or REQ_RS07680) and (REQ_RS07830 or REQ_RS06545) and (REQ_RS06535 or REQ_RS07855 or REQ_RS07820)

109. sulfate transport via ABC system, EC 3.6.3.25
   ATP [cytosol] + H2O [cytosol] + sulfate [extracellular space] → ADP [cytosol] + H+ [cytosol] + phosphate [cytosol] + sulfate [cytosol]
   Genes: (REQ_RS14460 or REQ_RS14470) and REQ_RS14455 and REQ_RS14450 and REQ_RS14445

110. taurine transport via ABC system, EC 3.6.3.36
   ATP [cytosol] + H2O [cytosol] + Taurine [extracellular space] → ADP [cytosol] + H+ [cytosol] + phosphate [cytosol] + Taurine [cytosol]
   Genes: (REQ_RS07855 or REQ_RS06535 or REQ_RS07820) and (REQ_RS06545 or REQ_RS07830) and (REQ_RS07825 or REQ_RS06540 or REQ_RS07680)

111. thiamine transport via ABC system
   ATP [cytosol] + H2O [cytosol] + Thiamin [extracellular space] → ADP [cytosol] + H+ [cytosol] + phosphate [cytosol] + Thiamin [cytosol]
   Genes: 685727.3.1587_25.peg or 685727.3.1588_24.peg or 685727.3.1589_23.peg

112. Thiamine Transport in via Proton Antiport
   H+ [cytosol] + Thiamin [extracellular space] ⇌ H+ [extracellular space] + Thiamin [cytosol]
   Genes: REQ_RS20550

113. L-tryptophan reversible transport via proton symport
   H+ [extracellular space] + L-tryptophan [extracellular space] ⇌ H+ [cytosol] + L-tryptophan [cytosol]
   Genes: 685727.3.1431_17.peg

114. thiosulfate transport via ABC system, EC 3.6.3.25
   ATP [cytosol] + H2O [cytosol] + thiosulfate(2-) [extracellular space] → ADP [cytosol] + H+ [cytosol] + phosphate [cytosol] + thiosulfate(2-) [cytosol]
   Genes: (REQ_RS14460 or REQ_RS14470) or REQ_RS14445

115. L-tyrosine reversible transport via proton symport
   H+ [extracellular space] + L-tyrosine [extracellular space] ⇌ H+ [cytosol] + L-tyrosine [cytosol]
   Genes: 685727.3.1431_17.peg

116. uracil transport in via proton symport reversible
   H+ [extracellular space] + uracil [extracellular space] ⇌ H+ [cytosol] + uracil [cytosol]
   Genes: REQ_RS20550 or REQ_RS15735

117. Urea Transport via Facilitate Diffusion
   Urea [extracellular space] ⇌ Urea [cytosol]
   Genes: REQ_RS12990

118. L-valine transport via ABC system
   ATP [cytosol] + H2O [cytosol] + L-valine [extracellular space] → ADP [cytosol] + H+ [cytosol] + phosphate [cytosol] + L-valine [cytosol]
   Genes: 685727.3.3715_24.peg or 685727.3.3716_25.peg or 685727.3.3717_23_26.peg or 685727.3.3717_23_26.peg or 685727.3.3846_24.peg or 685727.3.3847_25.peg or 685727.3.3848_26.peg or 685727.3.3849_23.peg or 685727.3.3850_22.peg

119. Postulated Transport Reaction
   Riboflavin [extracellular space] ⇌ Riboflavin [cytosol]
   Genes: 685727.3.1232.peg

120. Major Facilitator (Mfs) Tcdb:2.A.18.6.3
   L-glutamate [extracellular space] + Sodium [extracellular space] → L-glutamate [cytosol] + Sodium [cytosol]
   Genes: REQ_RS14070

121. Major Facilitator(MFS) TCDB:2.A.1.14.6
   Chloride [extracellular space] ⇌ Chloride [cytosol]
   Genes: REQ_RS13400

122. 7-Aminoclonazepam transport, reversible, hypothetical reaction
   7-Aminoclonazepam [extracellular space] ⇌ 7-Aminoclonazepam [cytosol]

123. 7-Amino Nitrozepam transport, reversible, hypothetical reaction
   7-Amino Nitrozepam [extracellular space] ⇌ 7-Amino Nitrozepam [cytosol]

124. Chloramphenicol transport, reversible, hypothetical reaction
   Chloramphenicol [extracellular space] ⇌ Chloramphenicol [cytosol]

125. Clonazepam transport, reversible, hypothetical reaction
   Clonazepam [extracellular space] ⇌ Clonazepam [cytosol]

126. Nitrosochloramphenicol transport, reversible, hypothetical reaction
   Nitrosochloramphenicol [extracellular space] ⇌ Nitrosochloramphenicol [cytosol]

127. Nitrazepam transport, reversible, hypothetical reaction
   Nitrazepam, Benzalin, Neozepam [extracellular space] ⇌ Nitrazepam, Benzalin, Neozepam [cytosol]

128. Copper transport via ABC system, EC 3.6.3.4
   ATP [cytosol] + Cu2+ [extracellular space] + H2O [cytosol] → ADP [cytosol] + Cu2+ [cytosol] + H+ [cytosol] + phosphate [cytosol]
   Genes: REQ_RS18430 or REQ_RS05915

129. Copper export via ATPase, EC 3.6.3, 3.6.3.4
   ATP [cytosol] + Cu2+ [cytosol] + H2O [cytosol] → ADP [cytosol] + Cu2+ [extracellular space] + H+ [cytosol] + phosphate [cytosol]
   Genes: REQ_RS05915 or REQ_RS18430

130. glucose/mannose:H+ permease
   D-Glutamate [extracellular space] + H+ [cytosol] + D-Mannose [cytosol] ⇌ D-Glutamate [cytosol] + H+ [extracellular space] + D-Mannose [extracellular space]
   Genes: REQ_RS10015

131. D-mannose transport in via proton symport reversible
   H+ [extracellular space] + D-Mannose [extracellular space] ⇌ H+ [cytosol] + D-Mannose [cytosol]
   Genes: REQ_RS10015

132. magnesium transport via ABC system, EC 3.6.3.2
   ATP [cytosol] + H2O [cytosol] + magnesium [extracellular space] → ADP [cytosol] + H+ [cytosol] + magnesium [cytosol] + phosphate [cytosol]

133. magnesium transport in/out via permease (no H+)
   magnesium [cytosol] ⇌ magnesium [extracellular space]
   Genes: (WP_013414974.1 or WP_022598158.1 or WP_041674047.1) or (REQ_RS10665 or REQ_RS04305 or REQ_RS20810)

134. D-ribose transport out via ABC system
   ATP [cytosol] + H2O [cytosol] + D-ribose [cytosol] → ADP [cytosol] + H+ [cytosol] + phosphate [cytosol] + D-ribose [extracellular space]
   Genes: REQ_RS09755 and unknown gene and REQ_RS09750 and (REQ_RS09755 or REQ_RS00890 or REQ_RS00900)

135. D-ribose transport via ABC system, EC 3.6.3.17
   ATP [cytosol] + H2O [cytosol] + D-ribose [extracellular space] → ADP [cytosol] + H+ [cytosol] + phosphate [cytosol] + D-ribose [cytosol]
   Genes: (REQ_RS00890 or REQ_RS09755 or REQ_RS00900) and REQ_RS09750 and unknown gene and REQ_RS09755

Genes: REQ_RS20955, REQ_RS21075, REQ_RS22225, REQ_RS20960, REQ_RS21080, REQ_RS20480, REQ_RS01900, REQ_RS02575, REQ_RS20975, REQ_RS04470, REQ_RS01140, REQ_RS20990, REQ_RS05910, REQ_RS07560, REQ_RS10505, REQ_RS10255, 685727.3.2968.peg, REQ_RS20550, REQ_RS14065, REQ_RS07855, REQ_RS07820, REQ_RS06535, REQ_RS07825, REQ_RS06540, REQ_RS07680, REQ_RS06545, REQ_RS07830, REQ_RS05650, REQ_RS13995, REQ_RS05915, REQ_RS18430, REQ_RS19480, REQ_RS02165, REQ_RS05835, REQ_RS20810, REQ_RS04305, REQ_RS10665, REQ_RS14565, REQ_RS09750, REQ_RS00890, REQ_RS09755, REQ_RS00900, REQ_RS10015, REQ_RS06175, REQ_RS06170, REQ_RS15640, REQ_RS02370, 685727.3.3922_26.peg, REQ_RS14070, REQ_RS22040, REQ_RS07135, REQ_RS07140, REQ_RS22030, REQ_RS07125, REQ_RS22810, 685727.3.2968_7.peg, REQ_RS15225, REQ_RS15230, REQ_RS15220, REQ_RS04780, 685727.3.3715_24.peg, 685727.3.3716_25.peg, 685727.3.3717_23_26.peg, 685727.3.3846_24.peg, 685727.3.3847_25.peg, 685727.3.3848_26.peg, 685727.3.3849_23.peg, 685727.3.3850_22.peg, REQ_RS09955, REQ_RS09960, REQ_RS07955, REQ_RS22800, REQ_RS22795, REQ_RS22805, REQ_RS09125, REQ_RS09135, WP_013414974.1, WP_022598158.1, WP_041674047.1, REQ_RS11280, REQ_RS12585, REQ_RS02545, WP_013415102.1, REQ_RS15455, REQ_RS22545, WP_005516777.1, REQ_RS05135, 685727.3.1670_8.peg, REQ_RS16150, 685727.3.1431_17.peg, REQ_RS04225, REQ_RS04230, REQ_RS04220, REQ_RS04235, REQ_RS18245, REQ_RS21685, REQ_RS01190, REQ_RS21040, REQ_RS20725, REQ_RS02135, REQ_RS09115, REQ_RS09080, REQ_RS14460, REQ_RS14470, REQ_RS14455, REQ_RS14450, REQ_RS14445, 685727.3.1587_25.peg, 685727.3.1588_24.peg, 685727.3.1589_23.peg, REQ_RS15735, REQ_RS12990, REQ_RS03155, REQ_RS03145, REQ_RS11705, REQ_RS03150, 685727.3.1232.peg, REQ_RS13400

Subsystem: Transport, extracellular